RNA biosynthesis > transcriptional regulation > B3  transcription factor superfamily > transcription factor (LAV-ABI3)
Beta vulgaris subsp. vulgaris, MapMan bin assignment (MapMan store resource 534)

Identifier: 15.5.5.5
Parent bin: RNA biosynthesis > transcriptional regulation > B3  transcription factor superfamily

Genes assigned to this bin (2):
- bv6_152070_mynd
- bv7_167370_hxew
